Organism: Miscanthus sinensis
Source: MapMan bin assignment (PLAZA 5.0)

Component Pex13 (3):
Misin04G029800 Misin01G058400 MisinT144800

Component Pex14 (6):
Misin06G053200, Misin05G097000, MisinT008400, Misin16G237900, Misin17G253600, Misin17G000600

MapMan bin: Protein translocation > peroxisome > importomer translocation system > cargo-receptor docking complex
Identifier: 23.4.1.2
Parent bin: Protein translocation > peroxisome > importomer translocation system
Child terms with annotated genes: Protein translocation > peroxisome > importomer translocation system > cargo-receptor docking complex > component Pex13 (3); Protein translocation > peroxisome > importomer translocation system > cargo-receptor docking complex > component Pex14 (6)
